Pathway: Sulfur relay system - Bordetella trematum
KEGG pathway btrm04122
Organism: Bordetella trematum (Prokaryotes > Bacteria > Betaproteobacteria > Bordetella)
Derived from the reference map by orthology, which does not show that the pathway is active here.
Only part of this genome's gene assignments is listed here.
Class: Genetic Information Processing > Folding, sorting and degradation

Ubiquitin and ubiquitin-like proteins (Ubls) are signalling messengers that control many cellular functions, such as cell proliferation, apoptosis, and DNA repair. It is suggested that Ub-protein modification evolved from prokaryotic sulfurtransfer systems. Molybdenum cofactor (Moco) and thiamin are sulfur-containing cofactors whose biosynthesis includes a key sulfur transfer step that uses unique sulfur carrier proteins, MoaD and ThiS. Ubiquitin, MoaD, and ThiS are all structurally related proteins whose C-termini are activated through adenylation by homologous E1-like enzymes. s2T biosynthesis may share similar chemistry with Moco and thiamin synthesis. In Saccharomyces cerevisiae, Urm1 and Uba4 function as part of a ubl protein conjugation system, though they have sequence homology to bacterial sulfur-transfer enzymes and the ability to function in sulfur transfer.

## Interactions and regulation (reference wiring, genes placed by orthology)
iscS activates sseA.
iscS activates tusA.
moaD binds thiF_2.
moaD activates moaE.
iscS activates thiF_2.

## Genes
mnmA (SAMEA390648703702): tRNA-specific 2-thiouridylase MnmA [K00566; EC 2.8.1.13]
sseA (SAMEA390648703744): thiosulfate sulfurtransferase [K01011; EC 2.8.1.1, 2.8.1.2]
thiS (SAMEA390648701649): sulfur carrier protein [K03154]
moaE (SAMEA390648702123): molybdenum cofactor biosynthesis protein E [K03635; EC 2.8.1.12]
moaD (SAMEA390648702124): sulfur-carrier protein [K03636]
moaC (SAMEA390648702125): molybdenum cofactor biosynthesis protein C [K03637; EC 4.6.1.17]
moaB (SAMEA390648702122): molybdenum cofactor biosynthesis protein B [K03638; EC 2.7.7.75]
moaA (SAMEA390648702119): molybdenum cofactor biosynthesis protein A [K03639; EC 4.1.99.22]
chlG (SAMEA390648702195): molybdopterin biosynthesis protein [K03831; EC 2.7.7.75]
tusA (SAMEA390648704038): tRNA 2-thiouridine synthesizing protein A [K04085; EC 2.8.1.-]
iscS (SAMEA390648702798): cysteine desulfurase [K04487; EC 2.8.1.7]
thiF_2 (SAMEA390648701483): adenylyltransferase [K21029; EC 2.7.7.80]
